Organism: Penicillium flavigenum. Proteins placed by automatic annotation (unreviewed entries).

Other members. Genes: PENFLA_c005G10480 (A0A1V6TQ51)

Pathway: iron-sulfur cluster biosynthesis (cofactor biosynthesis) in Penicillium flavigenum.
